Galactose metabolism in Lactovum miscens

Class: Carbohydrate metabolism. Proteins placed by automatic annotation (unreviewed entries).

Member: galactokinase (EC 2.7.1.6). Genes: galK (HNQ37_000172, A0A841C6S6)
  alpha-D-galactose + ATP = alpha-D-galactose 1-phosphate + ADP + H(+) [RHEA:13553]
Member: UDP-glucose--hexose-1-phosphate uridylyltransferase (EC 2.7.7.12). Genes: galT (HNQ37_000171, A0A841C6X4)
  alpha-D-galactose 1-phosphate + UDP-alpha-D-glucose = alpha-D-glucose 1-phosphate + UDP-alpha-D-galactose [RHEA:13989]
Member: UDP-glucose 4-epimerase (EC 5.1.3.2). Genes: HNQ37_000169 (A0A841C7C9)
  UDP-alpha-D-glucose = UDP-alpha-D-galactose [RHEA:22168]
